Fatty acid biosynthesis in Acidisarcina polymorpha

Class: Lipid metabolism. Proteins placed by automatic annotation (unreviewed entries).

Member: beta-ketoacyl-[acyl-carrier-protein] synthase III (EC 2.3.1.180). Genes: fabH (ACPOL_3786, A0A2Z5G356)
  malonyl-[ACP] + acetyl-CoA + H(+) = 3-oxobutanoyl-[ACP] + CO2 + CoA [RHEA:12080]
Member: 3-oxoacyl-[acyl-carrier-protein] reductase (EC 1.1.1.100). Genes: ACPOL_1082 (A0A2Z5FUA5)
  a (3R)-hydroxyacyl-[ACP] + NADP(+) = a 3-oxoacyl-[ACP] + NADPH + H(+) [RHEA:17397]
Member: beta-ketoacyl-[acyl-carrier-protein] synthase I (EC 2.3.1.41); beta-ketoacyl-[acyl-carrier-protein] synthase II (EC 2.3.1.179). Genes: ACPOL_0182 (A0A2Z5FSW6)
  a fatty acyl-[ACP] + malonyl-[ACP] + H(+) = a 3-oxoacyl-[ACP] + holo-[ACP] + CO2 [RHEA:22836]
  (9Z)-hexadecenoyl-[ACP] + malonyl-[ACP] + H(+) = 3-oxo-(11Z)-octadecenoyl-[ACP] + holo-[ACP] + CO2 [RHEA:55040]
Other members. Genes: acpP (ACPOL_0181, A0A2Z5FSW7), acpP (ACPOL_2491, A0A2Z5FY37), ACPOL_5608 (A0A2Z5G8H2)
